(S)-allantoin degradation in Streptomyces toyocaensis

Class: Nitrogen metabolism. Proteins placed by automatic annotation (unreviewed entries).

Sub-pathway: (S)-ureidoglycolate from allantoate (aminidohydrolase route)
Step 1 of 1: allantoicase (EC 3.5.3.4). Genes: alc (BU52_01020, A0A081XYN8)
  allantoate + H2O = (S)-ureidoglycolate + urea [RHEA:11016]
